L-tryptophan degradation via kynurenine pathway in Roseinatronobacter ekhonensis

Class: Amino-acid degradation. Proteins placed by automatic annotation (unreviewed entries).

Sub-pathway: L-kynurenine from L-tryptophan
Step 1 of 2: tryptophan 2,3-dioxygenase (EC 1.13.11.11). Genes: kynA (ROE7235_00685, A0A3B0M4A1)
  L-tryptophan + O2 = N-formyl-L-kynurenine [RHEA:24536]
